Glycine biosynthesis in Phaeobacter porticola

Class: Amino-acid biosynthesis. Proteins placed by automatic annotation (unreviewed entries).

Sub-pathway: glycine from L-serine
Step 1 of 1: glycine hydroxymethyltransferase (EC 2.1.2.1). Genes: glyA (PhaeoP97_01184, A0A1L3I3C8)
  (6R)-5,10-methylene-5,6,7,8-tetrahydrofolate + glycine + H2O = (6S)-5,6,7,8-tetrahydrofolate + L-serine [RHEA:15481]
